Organism: Avicennia marina
Source: MapMan bin assignment (PLAZA 5.0)

Genes assigned to this bin (11):
MSTRG.17370, MSTRG.18002, MSTRG.18852, MSTRG.18853, MSTRG.2301, MSTRG.24619, MSTRG.26999, MSTRG.28281, MSTRG.40, MSTRG.8536, MSTRG.8624

MapMan bin: Cell wall organisation > cutin and suberin > cuticular lipid formation > alkane-forming pathway > CER1-CER3 alkane-forming complex > electron supply module > electron shuttle hemoprotein (Cyt-b5)
Identifier: 21.9.1.7.1.3.2
Parent bin: Cell wall organisation > cutin and suberin > cuticular lipid formation > alkane-forming pathway > CER1-CER3 alkane-forming complex > electron supply module
